N-acetylmuramate degradation in Yersinia ruckeri

Class: Amino-sugar metabolism. Proteins placed by automatic annotation (unreviewed entries).

Member: N-acetylmuramic acid 6-phosphate etherase (EC 4.2.1.126). Genes: murQ (NCTC10476_02989, A0A085UA98)
  N-acetyl-D-muramate 6-phosphate + H2O = N-acetyl-D-glucosamine 6-phosphate + (R)-lactate [RHEA:26410]
